Glycolysis / Gluconeogenesis - Sodalis glossinidius
KEGG pathway sgl00010
Organism: Sodalis glossinidius (Prokaryotes > Bacteria > Enterobacteria > Sodalis)
Derived from the reference map by orthology, which does not show that the pathway is active here.
Class: Metabolism > Carbohydrate metabolism

## Gluconeogenesis, oxaloacetate => fructose-6P (module M00003, complete in this genome)
Step 1: Oxaloacetate => Phosphoenolpyruvate. ATP + Oxaloacetate <=> ADP + Phosphoenolpyruvate + CO2 (R00341, EC 4.1.1.49). Catalysed by phosphoenolpyruvate carboxykinase (ATP): SG2317.
Step 2: Phosphoenolpyruvate <=> 2-Phospho-D-glycerate. 2-Phospho-D-glycerate <=> Phosphoenolpyruvate + H2O (R00658, EC 4.2.1.11). Catalysed by enolase 1/2/3: SG0513.
Step 3: 2-Phospho-D-glycerate <=> 3-Phospho-D-glycerate (R01518, EC 5.4.2.11). Catalysed by 2,3-bisphosphoglycerate-dependent phosphoglycerate mutase: SG0894.
Step 4: 3-Phospho-D-glycerate <=> 3-Phospho-D-glyceroyl phosphate. ATP + 3-Phospho-D-glycerate <=> ADP + 3-Phospho-D-glyceroyl phosphate (R01512, EC 2.7.2.3). Catalysed by phosphoglycerate kinase: SG2015.
Step 5: 3-Phospho-D-glyceroyl phosphate <=> D-Glyceraldehyde 3-phosphate. D-Glyceraldehyde 3-phosphate + Orthophosphate + NAD+ <=> 3-Phospho-D-glyceroyl phosphate + NADH + H+ (R01061, EC 1.2.1.12). Catalysed by glyceraldehyde 3-phosphate dehydrogenase (phosphorylating): SG1347.
Step 6: D-Glyceraldehyde 3-phosphate <=> Glycerone phosphate (R01015, EC 5.3.1.1). Catalysed by triosephosphate isomerase (TIM): SG2176.
Step 7: Glycerone phosphate + D-Glyceraldehyde 3-phosphate <=> D-Fructose 1,6-bisphosphate. D-Fructose 1,6-bisphosphate <=> Glycerone phosphate + D-Glyceraldehyde 3-phosphate (R01068, EC 4.1.2.13). Catalysed by fructose-bisphosphate aldolase, class II: SG2014.
Step 8: D-Fructose 1,6-bisphosphate => D-Fructose 6-phosphate. D-Fructose 1,6-bisphosphate + H2O <=> D-Fructose 6-phosphate + Orthophosphate (R00762, EC 3.1.3.11). Catalysed by fructose-1,6-bisphosphatase I: SG0356.

## Pyruvate oxidation, pyruvate => acetyl-CoA (module M00307, complete in this genome)
Step 1: Pyruvate + Thiamin diphosphate => 2-(alpha-Hydroxyethyl)thiamine diphosphate. Pyruvate + Thiamin diphosphate <=> 2-(alpha-Hydroxyethyl)thiamine diphosphate + CO2 (R00014, EC 1.2.4.1). Catalysed by pyruvate dehydrogenase E1 component: SG0467.
Step 2: 2-(alpha-Hydroxyethyl)thiamine diphosphate + Enzyme N6-(lipoyl)lysine <=> [Dihydrolipoyllysine-residue acetyltransferase] S-acetyldihydrolipoyllysine + Thiamin diphosphate (R03270, EC 1.2.4.1). Catalysed by pyruvate dehydrogenase E1 component: SG0467.
Step 3: [Dihydrolipoyllysine-residue acetyltransferase] S-acetyldihydrolipoyllysine <=> Acetyl-CoA + Enzyme N6-(dihydrolipoyl)lysine. Acetyl-CoA + Enzyme N6-(dihydrolipoyl)lysine <=> CoA + [Dihydrolipoyllysine-residue acetyltransferase] S-acetyldihydrolipoyllysine (R02569, EC 2.3.1.12). Catalysed by pyruvate dehydrogenase E2 component (dihydrolipoyllysine-residue acetyltransferase): SG0468.
* Alternative to steps 1-3: Pyruvate => Acetyl-CoA. Pyruvate + CoA + NAD+ <=> Acetyl-CoA + CO2 + NADH + H+ (R00209, EC 1.2.1.104). Catalysed by pyruvate dehydrogenase E1 component: SG0467; dihydrolipoyl dehydrogenase: SG0469; pyruvate dehydrogenase E2 component (dihydrolipoyllysine-residue acetyltransferase): SG0468.
Step 4: Enzyme N6-(dihydrolipoyl)lysine <=> Enzyme N6-(lipoyl)lysine. Enzyme N6-(dihydrolipoyl)lysine + NAD+ <=> Enzyme N6-(lipoyl)lysine + NADH + H+ (R07618, EC 1.8.1.4). Catalysed by dihydrolipoyl dehydrogenase: SG0469.

## Glycolysis (Embden-Meyerhof pathway), glucose => pyruvate (module M00001, partly present)
Step 1: alpha-D-Glucose => alpha-D-Glucose 6-phosphate. Reaction R01786 or R02189 or R09085. No gene is listed for this step.
Step 2: alpha-D-Glucose 6-phosphate <=> D-Fructose 6-phosphate (R13199, EC 5.3.1.9). Catalysed by glucose-6-phosphate isomerase: SG2146.
Step 3: D-Fructose 6-phosphate => D-Fructose 1,6-bisphosphate. ATP + D-Fructose 6-phosphate <=> ADP + D-Fructose 1,6-bisphosphate (R00756, EC 2.7.1.11). Catalysed by 6-phosphofructokinase 1: SG2178.
Step 4: D-Fructose 1,6-bisphosphate <=> Glycerone phosphate + D-Glyceraldehyde 3-phosphate. Reaction R01068 (SG2014), as in step 7 of module M00003.
Step 5: Glycerone phosphate <=> D-Glyceraldehyde 3-phosphate. Reaction R01015 (SG2176), as in step 6 of module M00003.
Step 6: D-Glyceraldehyde 3-phosphate <=> 3-Phospho-D-glyceroyl phosphate. Reaction R01061 (SG1347), as in step 5 of module M00003.
Step 7: 3-Phospho-D-glyceroyl phosphate <=> 3-Phospho-D-glycerate. Reaction R01512 (SG2015), as in step 4 of module M00003.
Step 8: 3-Phospho-D-glycerate <=> 2-Phospho-D-glycerate. Reaction R01518 (SG0894), as in step 3 of module M00003.
Step 9: 2-Phospho-D-glycerate <=> Phosphoenolpyruvate. Reaction R00658 (SG0513), as in step 2 of module M00003.
Step 10: Phosphoenolpyruvate => Pyruvate. ATP + Pyruvate <=> ADP + Phosphoenolpyruvate (R00200, EC 2.7.1.40). Catalysed by pyruvate kinase: SG1268, SG1438.

## Further reactions
* alpha-D-Glucose 6-phosphate <=> beta-D-Glucose 6-phosphate (R02739, EC 5.1.3.15, 5.3.1.9). Catalysed by glucose-6-phosphate 1-epimerase: SG1346; glucose-6-phosphate isomerase: SG2146.
* alpha-D-Glucose 6-phosphate <=> beta-D-Fructose 6-phosphate (R02740, EC 5.3.1.9). Catalysed by glucose-6-phosphate isomerase: SG2146.
* Pyruvate <=> Phosphoenolpyruvate. ATP + Pyruvate + H2O <=> AMP + Phosphoenolpyruvate + Orthophosphate (R00199, EC 2.7.9.2). Catalysed by pyruvate, water dikinase: SG1429.
* Acetate => Acetyl-CoA. ATP + Acetate + CoA <=> AMP + Diphosphate + Acetyl-CoA (R00235, EC 6.2.1.1). Catalysed by acetyl-CoA synthetase: SG2122.
* Ethanol <=> Acetaldehyde. Ethanol + NAD+ <=> Acetaldehyde + NADH + H+ (R00754, EC 1.1.1.1). Catalysed by acetaldehyde dehydrogenase / alcohol dehydrogenase: SG1372.
* D-Glucose 1-phosphate => alpha-D-Glucose. D-Glucose 1-phosphate + H2O <=> alpha-D-Glucose + Orthophosphate (R00947, EC 3.1.3.10). Catalysed by glucose-1-phosphatase: SG2227.
* D-Glucose 1-phosphate <=> alpha-D-Glucose 6-phosphate (R00959, EC 5.4.2.2). Catalysed by phosphoglucomutase: SG0866.
* D-Glucose => alpha-D-Glucose 6-phosphate. Protein N(pi)-phospho-L-histidine + D-Glucose <=> Protein histidine + alpha-D-Glucose 6-phosphate (R02738, EC 2.7.1.199). Catalysed by sugar PTS system EIIA component: SG1703; maltose/glucose PTS system EIICB component: PTS system IIBC component (SG1913).
* Salicin => Salicin 6-phosphate. Protein N(pi)-phospho-L-histidine + Salicin <=> Protein histidine + Salicin 6-phosphate (R04394, EC 2.7.1.-). Catalysed by sugar PTS system EIIA component: SG1703.
* Arbutin => Arbutin 6-phosphate. Protein N(pi)-phospho-L-histidine + Arbutin <=> Protein histidine + Arbutin 6-phosphate (R05132, EC 2.7.1.-). Catalysed by sugar PTS system EIIA component: SG1703.

## Modules complete in this genome
* Glycolysis, core module involving three-carbon compounds (M00002)
* Gluconeogenesis, oxaloacetate => fructose-6P (M00003)
* Pyruvate oxidation, pyruvate => acetyl-CoA (M00307)
